Pathway: Vitamin B6 metabolism - Nocardiopsis sp. LDBS0036
KEGG pathway nocb00750
Organism: Nocardiopsis sp. LDBS0036 (Prokaryotes > Bacteria > Actinomycetota > Nocardiopsis)
Derived from the reference map by orthology, which does not show that the pathway is active here.
Only part of this genome's gene assignments is listed here.
Class: Metabolism > Metabolism of cofactors and vitamins

## Reactions
  2-Oxo-3-hydroxy-4-phosphobutanoate <=> O-Phospho-4-hydroxy-L-threonine. O-Phospho-4-hydroxy-L-threonine + 2-Oxoglutarate <=> 2-Oxo-3-hydroxy-4-phosphobutanoate + L-Glutamate (R05085, EC 2.6.1.52). Catalysed by phosphoserine aminotransferase: serC (UIS43_14530).
  Pyridoxine phosphate => Pyridoxal phosphate. Pyridoxine phosphate + Oxygen <=> Hydrogen peroxide + Pyridoxal phosphate (R00278, EC 1.4.3.5). Catalysed by pyridoxamine 5'-phosphate oxidase: UIS43_02460, UIS43_07745, pdxH (UIS43_14520).
  D-Ribose 5-phosphate + D-Glyceraldehyde 3-phosphate + L-Glutamine => Pyridoxal phosphate. D-Ribose 5-phosphate + D-Glyceraldehyde 3-phosphate + L-Glutamine <=> Pyridoxal phosphate + L-Glutamate + 3 H2O + Orthophosphate (R10089, EC 4.3.3.6). Catalysed by pyridoxal 5'-phosphate synthase pdxS subunit: pdxS (UIS43_25860); pyridoxal 5'-phosphate synthase pdxT subunit: pdxT (UIS43_25865).
  O-Phospho-4-hydroxy-L-threonine => 4-Hydroxy-L-threonine. O-Phospho-4-hydroxy-L-threonine + H2O <=> 4-Hydroxy-L-threonine + Orthophosphate (R05086, EC 4.2.3.1). Catalysed by threonine synthase: thrC (UIS43_14690), thrC (UIS43_23160).
  Pyridoxine <=> Pyridoxal. Pyridoxine + NADP+ <=> Pyridoxal + NADPH + H+ (R01708, EC 1.1.1.65). Catalysed by pyridoxine 4-dehydrogenase: UIS43_05130, UIS43_05135.
  Pyridoxal => Pyridoxal phosphate. ATP + Pyridoxal <=> ADP + Pyridoxal phosphate (R00174, EC 2.7.1.35). Catalysed by pyridoxine kinase: thiD (UIS43_20165).
  Pyridoxine <=> Pyridoxal. Pyridoxine + Oxygen <=> Pyridoxal + Hydrogen peroxide (R01711, EC 1.4.3.5). Catalysed by pyridoxamine 5'-phosphate oxidase: UIS43_02460, UIS43_07745, pdxH.
  Pyridoxine => Pyridoxine phosphate. ATP + Pyridoxine <=> ADP + Pyridoxine phosphate (R01909, EC 2.7.1.35). Catalysed by pyridoxine kinase: thiD.
  Pyridoxamine phosphate => Pyridoxal phosphate. Pyridoxamine phosphate + H2O + Oxygen <=> Pyridoxal phosphate + Ammonia + Hydrogen peroxide (R00277, EC 1.4.3.5). Catalysed by pyridoxamine 5'-phosphate oxidase: UIS43_02460, UIS43_07745, pdxH.
  Pyridoxamine <=> Pyridoxal. Pyridoxamine + H2O + Oxygen <=> Pyridoxal + Ammonia + Hydrogen peroxide (R01710, EC 1.4.3.5). Catalysed by pyridoxamine 5'-phosphate oxidase: UIS43_02460, UIS43_07745, pdxH.
  Pyridoxamine => Pyridoxamine phosphate. ATP + Pyridoxamine <=> ADP + Pyridoxamine phosphate (R02493, EC 2.7.1.35). Catalysed by pyridoxine kinase: thiD.

## Modules complete in this genome
  Pyridoxal phosphate biosynthesis, R5P + glyceraldehyde-3P + glutamine => pyridoxal-P (M00916)
